Organism: Chenopodium quinoa
Source: MapMan bin assignment (PLAZA 5.0)

Component VPS11 (2):
- LOC110687962 (vacuolar protein-sorting-associated protein 11 homolog)
- LOC110726741 (vacuolar protein-sorting-associated protein 11 homolog)

Component VPS16/VCL1 (2):
- AUR62026613
- LOC110704180 (protein VACUOLELESS1-like)

Component VPS18 (2):
- AUR62034472
- LOC110716436 (vacuolar protein sorting-associated protein 18 homolog)

Component VPS33 (4):
- AUR62026961
- AUR62041377
- AUR62041380
- LOC110735517 (vacuolar protein-sorting-associated protein 33 homolog)

Component VPS39 (2):
LOC110682484, LOC110685791

Component VPS41/VAM2 (4):
- AUR62024027
- LOC110699696 (vacuolar protein sorting-associated protein 41 homolog)
- AUR62040426
- AUR62024999

Component VPS3 (2):
AUR62043348, AUR62042012

Component VPS8 (2):
- LOC110713983 (vacuolar protein sorting-associated protein 8 homolog)
- LOC110731652 (vacuolar protein sorting-associated protein 8 homolog)

MapMan bin: Vesicle trafficking > post-Golgi trafficking > vesicle tethering > HOPS/CORVET tethering complexes
Identifier: 22.3.4.9
Parent bin: Vesicle trafficking > post-Golgi trafficking > vesicle tethering
Child terms with annotated genes: Vesicle trafficking > post-Golgi trafficking > vesicle tethering > HOPS/CORVET tethering complexes > component VPS11 (2); Vesicle trafficking > post-Golgi trafficking > vesicle tethering > HOPS/CORVET tethering complexes > component VPS16/VCL1 (2); Vesicle trafficking > post-Golgi trafficking > vesicle tethering > HOPS/CORVET tethering complexes > component VPS18 (2); Vesicle trafficking > post-Golgi trafficking > vesicle tethering > HOPS/CORVET tethering complexes > component VPS33 (4); Vesicle trafficking > post-Golgi trafficking > vesicle tethering > HOPS/CORVET tethering complexes > HOPS-specific component VPS39 (2); Vesicle trafficking > post-Golgi trafficking > vesicle tethering > HOPS/CORVET tethering complexes > HOPS-specific component VPS41/VAM2 (4); Vesicle trafficking > post-Golgi trafficking > vesicle tethering > HOPS/CORVET tethering complexes > CORVET-specific component VPS3 (2); Vesicle trafficking > post-Golgi trafficking > vesicle tethering > HOPS/CORVET tethering complexes > CORVET-specific component VPS8 (2)
